IMP biosynthesis via de novo pathway in Rathayibacter toxicus

Class: Purine metabolism. Proteins placed by automatic annotation (unreviewed entries).

Sub-pathway: IMP from 5-formamido-1-(5-phospho-D-ribosyl)imidazole-4-carboxamide
Step 1 of 1: IMP cyclohydrolase (EC 3.5.4.10); phosphoribosylaminoimidazolecarboxamide formyltransferase (EC 2.1.2.3). Genes: purH (VT73_04120, A0A0C5BG79)
  IMP + H2O = 5-formamido-1-(5-phospho-D-ribosyl)imidazole-4-carboxamide [RHEA:18445]
  (6R)-10-formyltetrahydrofolate + 5-amino-1-(5-phospho-beta-D-ribosyl)imidazole-4-carboxamide = 5-formamido-1-(5-phospho-D-ribosyl)imidazole-4-carboxamide + (6S)-5,6,7,8-tetrahydrofolate [RHEA:22192]

Sub-pathway: N(1)-(5-phospho-D-ribosyl)glycinamide from 5-phospho-alpha-D-ribose 1-diphosphate
Step 1 of 2: amidophosphoribosyltransferase (EC 2.4.2.14). Genes: purF (VT73_09880, A0A0C5BF10)
  5-phospho-beta-D-ribosylamine + L-glutamate + diphosphate = 5-phospho-alpha-D-ribose 1-diphosphate + L-glutamine + H2O [RHEA:14905]
Step 2 of 2: phosphoribosylamine--glycine ligase (EC 6.3.4.13). Genes: purD (VT73_09860, A0A0C5BCT5)
  5-phospho-beta-D-ribosylamine + glycine + ATP = N(1)-(5-phospho-beta-D-ribosyl)glycinamide + ADP + phosphate + H(+) [RHEA:17453]

Sub-pathway: N(2)-formyl-N(1)-(5-phospho-D-ribosyl)glycinamide from N(1)-(5-phospho-D-ribosyl)glycinamide (10-formyl THF route)
Step 1 of 1: phosphoribosylglycinamide formyltransferase 1 (EC 2.1.2.2). Genes: purN (VT73_04115, A0A0C5BDZ9)
  N(1)-(5-phospho-beta-D-ribosyl)glycinamide + (6R)-10-formyltetrahydrofolate = N(2)-formyl-N(1)-(5-phospho-beta-D-ribosyl)glycinamide + (6S)-5,6,7,8-tetrahydrofolate + H(+) [RHEA:15053]

Sub-pathway: 5-amino-1-(5-phospho-D-ribosyl)imidazole from N(2)-formyl-N(1)-(5-phospho-D-ribosyl)glycinamide
Step 1 of 2: phosphoribosylformylglycinamidine synthase (EC 6.3.5.3). Genes: purL (VT73_02405, A0A0C5BCB4), purS (VT73_02375, A0A0C5BQ99)
  N(2)-formyl-N(1)-(5-phospho-beta-D-ribosyl)glycinamide + L-glutamine + ATP + H2O = 2-formamido-N(1)-(5-O-phospho-beta-D-ribosyl)acetamidine + L-glutamate + ADP + phosphate + H(+) [RHEA:17129]
Step 1 of 2: phosphoribosylformylglycinamidine synthase (EC 6.3.5.3); glutaminase (EC 3.5.1.2). Genes: purQ (VT73_02380, A0A0C5B7S1)
  N(2)-formyl-N(1)-(5-phospho-beta-D-ribosyl)glycinamide + L-glutamine + ATP + H2O = 2-formamido-N(1)-(5-O-phospho-beta-D-ribosyl)acetamidine + L-glutamate + ADP + phosphate + H(+) [RHEA:17129]
  L-glutamine + H2O = L-glutamate + NH4(+) [RHEA:15889]
Step 2 of 2: phosphoribosylformylglycinamidine cyclo-ligase (EC 6.3.3.1). Genes: purM (VT73_09885, A0A0C5BCT0)
  2-formamido-N(1)-(5-O-phospho-beta-D-ribosyl)acetamidine + ATP = 5-amino-1-(5-phospho-beta-D-ribosyl)imidazole + ADP + phosphate + H(+) [RHEA:23032]

Sub-pathway: 5-amino-1-(5-phospho-D-ribosyl)imidazole-4-carboxylate from 5-amino-1-(5-phospho-D-ribosyl)imidazole (N5-CAIR route)
Step 1 of 2: 5-(carboxyamino)imidazole ribonucleotide synthase (EC 6.3.4.18). Genes: purK (VT73_00290, A0A0C5BFE8)
  5-amino-1-(5-phospho-beta-D-ribosyl)imidazole + hydrogencarbonate + ATP = 5-carboxyamino-1-(5-phospho-D-ribosyl)imidazole + ADP + phosphate + 2 H(+) [RHEA:19317]
Step 2 of 2: 5-(carboxyamino)imidazole ribonucleotide mutase (EC 5.4.99.18). Genes: purE (VT73_00295, A0A0C5BIC6)
  5-carboxyamino-1-(5-phospho-D-ribosyl)imidazole + H(+) = 5-amino-1-(5-phospho-D-ribosyl)imidazole-4-carboxylate [RHEA:13193]

Sub-pathway: 5-amino-1-(5-phospho-D-ribosyl)imidazole-4-carboxamide from 5-amino-1-(5-phospho-D-ribosyl)imidazole-4-carboxylate
Step 1 of 2: phosphoribosylaminoimidazolesuccinocarboxamide synthase (EC 6.3.2.6). Genes: purC (VT73_09820, A0A0C5BBF5)
  5-amino-1-(5-phospho-D-ribosyl)imidazole-4-carboxylate + L-aspartate + ATP = (2S)-2-[5-amino-1-(5-phospho-beta-D-ribosyl)imidazole-4-carboxamido]succinate + ADP + phosphate + 2 H(+) [RHEA:22628]

Sub-pathway: formate from 10-formyl-5,6,7,8-tetrahydrofolate
Step 1 of 1: formyltetrahydrofolate deformylase (EC 3.5.1.10). Genes: purU (VT73_04150, A0A0U1PUB6)
  (6R)-10-formyltetrahydrofolate + H2O = (6S)-5,6,7,8-tetrahydrofolate + formate + H(+) [RHEA:19833]
